Ethanolamine degradation in Arboricoccus pini

Class: Amine and polyamine degradation. Proteins placed by automatic annotation (unreviewed entries).

Member: ethanolamine ammonia-lyase (EC 4.3.1.7). Genes: eutB (SAMN07250955_104122, A0A212QY92), eutC (SAMN07250955_104123, A0A212QYN2)
  ethanolamine = acetaldehyde + NH4(+) [RHEA:15313]
